Organism: Davidia involucrata
Source: MapMan bin assignment (PLAZA 5.0)

Genes assigned to this bin (1):
- Dinv14669

MapMan bin: Protein translocation > chloroplast > inner envelope Sec2 post-import insertion system > component SecA2
Identifier: 23.1.4.1
Parent bin: Protein translocation > chloroplast > inner envelope Sec2 post-import insertion system
